DUMP biosynthesis in Thermoflavifilum aggregans

Class: Pyrimidine metabolism. Proteins placed by automatic annotation (unreviewed entries).

Sub-pathway: dUMP from dCTP (dUTP route)
Step 2 of 2: dUTP diphosphatase (EC 3.6.1.23). Genes: dut (BXY57_0624, A0A2M9CT08)
  dUTP + H2O = dUMP + diphosphate + H(+) [RHEA:10248]
